Target: Ckmt2
Organism: Mus musculus (translated from human by orthology)
Identifier: Q6P8J7
Protein name: Creatine kinase S-type, mitochondrial

Regulation collected from pathway and interaction resources:
1. Binding partners, no direction known: Ckmt2 [HINT, HPRD; PMID 10748055]; Lrif1 [HPRD, SPIKE; PMID 16169070]; Olfml3 [HPRD, SPIKE; PMID 16169070]; Unc119 [HPRD, SPIKE; PMID 16169070]